MapMan bin: RNA processing > pre-mRNA splicing > U12-type-intron-specific minor spliceosome > splicing factor (RBM48)
Species: Coffea canephora
Database: MapMan bin assignment (PLAZA 5.0)
Identifier: 16.2.4.4
Parent bin: RNA processing > pre-mRNA splicing > U12-type-intron-specific minor spliceosome

Genes assigned to this bin (1):
- Cc08_g15830
